Organism: Sequoiadendron giganteum
Source: MapMan bin assignment (PLAZA 5.0)

Genes assigned to this bin (1):
- SEGI_00669

MapMan bin: Amino acid metabolism > biosynthesis > pyruvate family > pyruvate-derived amino acids > ketol-acid reductoisomerase
Identifier: 4.1.3.2.2
Parent bin: Amino acid metabolism > biosynthesis > pyruvate family > pyruvate-derived amino acids
